A KEGG organism pathway
Organism: Stenotrophomonas lactitubi (Prokaryotes > Bacteria > other Gammaproteobacteria > Stenotrophomonas)
Genes are placed on KEGG's reference pathway by orthology. The organism may not use every step.
Only part of this genome's gene assignments is listed here.

Reaction sequence 1 (genes listed for only part of it)
(1) Pyruvate => (S)-2-Acetolactate. Reaction R00226.
(2) (S)-2-Acetolactate <=> 3-Hydroxy-3-methyl-2-oxobutanoic acid (R05071, EC 1.1.1.86). Catalysed by ketol-acid reductoisomerase: ilvC (AB9L18_03665).
(3) 3-Hydroxy-3-methyl-2-oxobutanoic acid <=> (R)-2,3-Dihydroxy-3-methylbutanoate. (R)-2,3-Dihydroxy-3-methylbutanoate + NADP+ <=> 3-Hydroxy-3-methyl-2-oxobutanoic acid + NADPH + H+ (R04440, EC 1.1.1.86). Catalysed by ketol-acid reductoisomerase: ilvC.
- Alternative to steps 2-3: (S)-2-Acetolactate => (R)-2,3-Dihydroxy-3-methylbutanoate. (R)-2,3-Dihydroxy-3-methylbutanoate + NADP+ <=> (S)-2-Acetolactate + NADPH + H+ (R04439, EC 1.1.1.86). Catalysed by ketol-acid reductoisomerase: ilvC.
(4) (R)-2,3-Dihydroxy-3-methylbutanoate => 3-Methyl-2-oxobutanoic acid. (R)-2,3-Dihydroxy-3-methylbutanoate <=> 3-Methyl-2-oxobutanoic acid + H2O (R04441, EC 4.2.1.9). Catalysed by dihydroxy-acid dehydratase: ilvD (AB9L18_00775).
(5) 3-Methyl-2-oxobutanoic acid => L-Valine. Reaction R01214.
(6) New starting compound: 2-Oxobutanoate => (S)-2-Aceto-2-hydroxybutanoate. Reaction R08648.
(7) (S)-2-Aceto-2-hydroxybutanoate <=> (R)-3-Hydroxy-3-methyl-2-oxopentanoate (R05069, EC 1.1.1.86). Catalysed by ketol-acid reductoisomerase: ilvC.
(8) (R)-3-Hydroxy-3-methyl-2-oxopentanoate <=> (R)-2,3-Dihydroxy-3-methylpentanoate. (R)-2,3-Dihydroxy-3-methylpentanoate + NADP+ <=> (R)-3-Hydroxy-3-methyl-2-oxopentanoate + NADPH + H+ (R05068, EC 1.1.1.86). Catalysed by ketol-acid reductoisomerase: ilvC.
(9) (R)-2,3-Dihydroxy-3-methylpentanoate => (S)-3-Methyl-2-oxopentanoic acid. (R)-2,3-Dihydroxy-3-methylpentanoate <=> (S)-3-Methyl-2-oxopentanoic acid + H2O (R05070, EC 4.2.1.9). Catalysed by dihydroxy-acid dehydratase: ilvD.
(10) (S)-3-Methyl-2-oxopentanoic acid => L-Isoleucine. Reaction R02199.

Reaction sequence 2
(1) 3-Methyl-2-oxobutanoic acid + Acetyl-CoA => alpha-Isopropylmalate. alpha-Isopropylmalate + CoA <=> Acetyl-CoA + 3-Methyl-2-oxobutanoic acid + H2O (R01213, EC 2.3.3.13). Catalysed by 2-isopropylmalate synthase: AB9L18_03645.
(2) alpha-Isopropylmalate <=> (2R,3S)-3-Isopropylmalate. alpha-Isopropylmalate <=> 2-Isopropylmaleate + H2O (R03968, EC 4.2.1.33). Catalysed by 3-isopropylmalate/(R)-2-methylmalate dehydratase large subunit: leuC (AB9L18_03635); 3-isopropylmalate/(R)-2-methylmalate dehydratase small subunit: leuD (AB9L18_03630). Then: (2R,3S)-3-Isopropylmalate <=> 2-Isopropylmaleate + H2O (R04001, EC 4.2.1.33). Catalysed by 3-isopropylmalate/(R)-2-methylmalate dehydratase large subunit: leuC; 3-isopropylmalate/(R)-2-methylmalate dehydratase small subunit: leuD.
(3) (2R,3S)-3-Isopropylmalate => 4-Methyl-2-oxopentanoate. (2R,3S)-3-Isopropylmalate + NAD+ <=> (2S)-2-Isopropyl-3-oxosuccinate + NADH + H+ (R04426, EC 1.1.1.85). Catalysed by 3-isopropylmalate dehydrogenase: leuB (AB9L18_03625). Then: 4-Methyl-2-oxopentanoate + CO2 <=> (2S)-2-Isopropyl-3-oxosuccinate (R01652). Non-enzymatic.

Reaction sequence 3 (genes listed for only part of it)
(1) Pyruvate => (R)-2-Methylmalate. Reaction R07399.
(2) (R)-2-Methylmalate => 2-Methylmaleate. (R)-2-Methylmalate <=> 2-Methylmaleate + H2O (R03896, EC 4.2.1.35). Catalysed by 3-isopropylmalate/(R)-2-methylmalate dehydratase large subunit: leuC; 3-isopropylmalate/(R)-2-methylmalate dehydratase small subunit: leuD.
(3) 2-Methylmaleate => D-erythro-3-Methylmalate. 2-Methylmaleate + H2O <=> D-erythro-3-Methylmalate (R03898, EC 4.2.1.35). Catalysed by 3-isopropylmalate/(R)-2-methylmalate dehydratase large subunit: leuC; 3-isopropylmalate/(R)-2-methylmalate dehydratase small subunit: leuD.
(4) D-erythro-3-Methylmalate => 2-Oxobutanoate. 2-Oxobutanoate + CO2 + NADH + H+ <=> D-erythro-3-Methylmalate + NAD+ (R00994, EC 1.1.1.85). Catalysed by 3-isopropylmalate dehydrogenase: leuB.

Further reactions
- 3-Methyl-2-oxobutanoic acid => L-Valine. L-Valine + H2O + NAD+ <=> 3-Methyl-2-oxobutanoic acid + Ammonia + NADH + H+ (R01434, EC 1.4.1.9). Catalysed by leucine dehydrogenase: AB9L18_05560.
- (S)-3-Methyl-2-oxopentanoic acid => L-Isoleucine. L-Isoleucine + NAD+ + H2O <=> (S)-3-Methyl-2-oxopentanoic acid + Ammonia + NADH + H+ (R02196, EC 1.4.1.9). Catalysed by leucine dehydrogenase: AB9L18_05560.
- L-Leucine <=> 4-Methyl-2-oxopentanoate. L-Leucine + H2O + NAD+ <=> 4-Methyl-2-oxopentanoate + Ammonia + NADH + H+ (R01088, EC 1.4.1.9). Catalysed by leucine dehydrogenase: AB9L18_05560.

Name of this pathway: Valine, leucine and isoleucine biosynthesis - Stenotrophomonas lactitubi
KEGG pathway slab00290
Class: Metabolism > Amino acid metabolism

Modules complete in this genome
- Valine/isoleucine biosynthesis, pyruvate => valine / 2-oxobutanoate => isoleucine (M00019)
- Isoleucine biosynthesis, threonine => 2-oxobutanoate => isoleucine (M00570)
- Leucine biosynthesis, 2-oxoisovalerate => 2-oxoisocaproate (M00432)
